MapMan bin: Amino acid metabolism > degradation > gamma-aminobutyrate (GABA) > succinate formation
Species: Aegilops tauschii
Database: MapMan bin assignment (PLAZA 5.0)
Identifier: 4.2.2.2
Parent bin: Amino acid metabolism > degradation > gamma-aminobutyrate (GABA)
Child terms with annotated genes: Amino acid metabolism > degradation > gamma-aminobutyrate (GABA) > succinate formation > NAD-dependent succinic semialdehyde dehydrogenase (1)

Amino acid metabolism > degradation > gamma-aminobutyrate (GABA) > succinate formation > NAD-dependent succinic semialdehyde dehydrogenase (1):
- AET6Gv20397000
